Lipid metabolism > phytosterol metabolism > phytosterol homeostasis
Beta vulgaris subsp. vulgaris, MapMan bin assignment (MapMan store resource 534)

Identifier: 5.5.5
Parent bin: Lipid metabolism > phytosterol metabolism
Child terms with annotated genes: Lipid metabolism > phytosterol metabolism > phytosterol homeostasis > regulatory protein (HISE1) (3)

Lipid metabolism > phytosterol metabolism > phytosterol homeostasis > regulatory protein (HISE1) (3):
- bv4_077170_ragr
- bv4_077790_oysy
- bv4_077810_itoh
